S-adenosyl-L-methionine biosynthesis in Schumannella soli

Class: Amino-acid biosynthesis. Proteins placed by automatic annotation (unreviewed entries).

Sub-pathway: S-adenosyl-L-methionine from L-methionine
Step 1 of 1: methionine adenosyltransferase (EC 2.5.1.6). Genes: metK (FJ657_11085, A0A506Y7I1)
  L-methionine + ATP + H2O = S-adenosyl-L-methionine + phosphate + diphosphate [RHEA:21080]
